Exopolysaccharide biosynthesis - Cupriavidus nantongensis
KEGG pathway cnan00543
Organism: Cupriavidus nantongensis (Prokaryotes > Bacteria > Betaproteobacteria > Cupriavidus)
Projected from a reference pathway through KEGG orthologs, so not all of it need apply to this organism.
Class: Metabolism > Glycan biosynthesis and metabolism

Extracellular polysaccharides or exopolysaccharides (EPS) are diverse macromolecules synthesized by microorganisms and secreted into the surrounding environment. Major parts of biofilms for bacterial communities are formed by exopolysaccharides, such as colonic acid, alginate, Psl polysaccharide, poly-N-acetyl-glucosamine and vibrio polysaccharide. Other examples of EPSs include amylovoran and stewartan in plant-pathogenic bacteria, as well as industrially used xanthan.

## Genes
- A2G96_31280: glycosyltransferase WbuB [K03208]
- A2G96_31235: acetyltransferase [K03818; EC 2.3.1.-]
- A2G96_25955: poly-beta-1,6 N-acetyl-D-glucosamine synthase [K11936; EC 2.4.1.-]
- A2G96_25960: poly-beta-1,6-N-acetyl-D-glucosamine biosynthesis protein PgaD [K11937]
- A2G96_30000: hypothetical protein [K00640; EC 2.3.1.30]
- A2G96_07095: serine acetyltransferase [K00640; EC 2.3.1.30]
- A2G96_04570: acyltransferase [K16568]
